Protein homeostasis > proteolysis > metallopeptidase activities > aminopeptidase activities > M18-class aspartyl aminopeptidase (DAP)
Chara braunii, MapMan bin assignment (PLAZA 5.0)

Identifier: 19.4.5.6.4
Parent bin: Protein homeostasis > proteolysis > metallopeptidase activities > aminopeptidase activities

Genes assigned to this bin (3):
- CBR_g30331
- CBR_g3809
- CBR_g54179
